Organism: Anopheles epiroticus. Proteins placed by automatic annotation (unreviewed entries).

Sub-pathway: L-kynurenine from L-tryptophan
Step 1 of 2: tryptophan 2,3-dioxygenase (EC 1.13.11.11). Genes: AEPI010774 (A0A182PUY7)
  L-tryptophan + O2 = N-formyl-L-kynurenine [RHEA:24536]
Step 2 of 2: arylformamidase (EC 3.5.1.9). Genes: AEPI006927 (A0A182PJ14)
  N-formyl-L-kynurenine + H2O = L-kynurenine + formate + H(+) [RHEA:13009]

Pathway: L-tryptophan degradation via kynurenine pathway (amino-acid degradation) in Anopheles epiroticus.
